MapMan bin: Cellular respiration > tricarboxylic acid cycle > isocitrate dehydrogenase heterodimer > catalytic component
Species: Amborella trichopoda
Database: MapMan bin assignment (PLAZA 5.0)
Identifier: 2.3.3.1
Parent bin: Cellular respiration > tricarboxylic acid cycle > isocitrate dehydrogenase heterodimer

Genes assigned to this bin (1):
- ATR0661G480
